Regulon: WALNUT_00032186 targets (part 1 of 4)
Species: Juglans regia
Database: PlantRegMap
Method: promoter scan with the factor's binding motif, no further support

Genes with the motif in their promoter (6279):
WALNUT_00002469, WALNUT_00018490, WALNUT_00015079, WALNUT_00024988, WALNUT_00000471, WALNUT_00012580, WALNUT_00004096, WALNUT_00021592, WALNUT_00019678, WALNUT_00005279, WALNUT_00016750, WALNUT_00008889, WALNUT_00017233, WALNUT_00007225, WALNUT_00018513, WALNUT_00021199, WALNUT_00005087, WALNUT_00029358, WALNUT_00011983, WALNUT_00000681, WALNUT_00017146, WALNUT_00031531, WALNUT_00020182, WALNUT_00017157, WALNUT_00030119,
WALNUT_00030949, WALNUT_00013666, WALNUT_00020905, WALNUT_00015532, WALNUT_00012695, WALNUT_00002286, WALNUT_00008763, WALNUT_00007759, WALNUT_00017685, WALNUT_00026539, WALNUT_00016480, WALNUT_00031210, WALNUT_00006751, WALNUT_00026763, WALNUT_00028701, WALNUT_00007907, WALNUT_00010951, WALNUT_00027698, WALNUT_00010185, WALNUT_00012408, WALNUT_00002475, WALNUT_00023280, WALNUT_00016209, WALNUT_00017869, WALNUT_00017100,
WALNUT_00028725, WALNUT_00007858, WALNUT_00029772, WALNUT_00008294, WALNUT_00007632, WALNUT_00028905, WALNUT_00000991, WALNUT_00020052, WALNUT_00028303, WALNUT_00011183, WALNUT_00018999, WALNUT_00006701, WALNUT_00020627, WALNUT_00028895, WALNUT_00011567, WALNUT_00011873, WALNUT_00006628, WALNUT_00006258, WALNUT_00018043, WALNUT_00006798, WALNUT_00007841, WALNUT_00028961, WALNUT_00020828, WALNUT_00013296, WALNUT_00011357,
WALNUT_00007048, WALNUT_00028504, WALNUT_00027179, WALNUT_00007656, WALNUT_00029141, WALNUT_00020557, WALNUT_00015162, WALNUT_00016852, WALNUT_00008999, WALNUT_00003955, WALNUT_00029794, WALNUT_00022161, WALNUT_00022609, WALNUT_00022466, WALNUT_00000451, WALNUT_00003781, WALNUT_00028281, WALNUT_00029232, WALNUT_00004202, WALNUT_00000672, WALNUT_00024375, WALNUT_00017051, WALNUT_00024564, WALNUT_00004234, WALNUT_00013802,
WALNUT_00005680, WALNUT_00003661, WALNUT_00013987, WALNUT_00031303, WALNUT_00008467, WALNUT_00013681, WALNUT_00014676, WALNUT_00001997, WALNUT_00023173, WALNUT_00017241, WALNUT_00004470, WALNUT_00027145, WALNUT_00015798, WALNUT_00029316, WALNUT_00002882, WALNUT_00024559, WALNUT_00015813, WALNUT_00008090, WALNUT_00010259, WALNUT_00025723, WALNUT_00030206, WALNUT_00017834, WALNUT_00013963, WALNUT_00017188, WALNUT_00023938,
WALNUT_00005073, WALNUT_00027258, WALNUT_00021005, WALNUT_00021499, WALNUT_00028460, WALNUT_00009591, WALNUT_00006843, WALNUT_00013686, WALNUT_00004373, WALNUT_00024299, WALNUT_00018059, WALNUT_00013075, WALNUT_00019168, WALNUT_00026097, WALNUT_00020334, WALNUT_00027154, WALNUT_00008230, WALNUT_00009124, WALNUT_00015790, WALNUT_00027823, WALNUT_00015648, WALNUT_00005519, WALNUT_00023844, WALNUT_00021412, WALNUT_00029740,
WALNUT_00030507, WALNUT_00005734, WALNUT_00015617, WALNUT_00010013, WALNUT_00019965, WALNUT_00002457, WALNUT_00020031, WALNUT_00029884, WALNUT_00016692, WALNUT_00018147, WALNUT_00012174, WALNUT_00031938, WALNUT_00002284, WALNUT_00011664, WALNUT_00017857, WALNUT_00003797, WALNUT_00020437, WALNUT_00027245, WALNUT_00024695, WALNUT_00019892, WALNUT_00028370, WALNUT_00020619, WALNUT_00017513, WALNUT_00014251, WALNUT_00015013,
WALNUT_00004356, WALNUT_00006951, WALNUT_00000975, WALNUT_00018579, WALNUT_00025976, WALNUT_00022595, WALNUT_00023397, WALNUT_00006152, WALNUT_00012898, WALNUT_00024739, WALNUT_00014126, WALNUT_00024825, WALNUT_00013979, WALNUT_00011821, WALNUT_00005316, WALNUT_00018143, WALNUT_00000699, WALNUT_00005525, WALNUT_00003782, WALNUT_00004882, WALNUT_00004600, WALNUT_00023260, WALNUT_00021741, WALNUT_00016317, WALNUT_00010270,
WALNUT_00001579, WALNUT_00026002, WALNUT_00026839, WALNUT_00026326, WALNUT_00012385, WALNUT_00027408, WALNUT_00007628, WALNUT_00028417, WALNUT_00019976, WALNUT_00005813, WALNUT_00027050, WALNUT_00015142, WALNUT_00020104, WALNUT_00020186, WALNUT_00031345, WALNUT_00029780, WALNUT_00007863, WALNUT_00018401, WALNUT_00024709, WALNUT_00031589, WALNUT_00010905, WALNUT_00008067, WALNUT_00008723, WALNUT_00027938, WALNUT_00011661,
WALNUT_00015604, WALNUT_00012570, WALNUT_00026077, WALNUT_00012949, WALNUT_00027429, WALNUT_00031753, WALNUT_00007951, WALNUT_00018903, WALNUT_00005876, WALNUT_00010597, WALNUT_00001270, WALNUT_00005281, WALNUT_00002280, WALNUT_00010840, WALNUT_00003996, WALNUT_00013431, WALNUT_00027621, WALNUT_00006845, WALNUT_00003569, WALNUT_00015113, WALNUT_00021224, WALNUT_00026076, WALNUT_00004229, WALNUT_00006964, WALNUT_00004954,
WALNUT_00000102, WALNUT_00001072, WALNUT_00018279, WALNUT_00003313, WALNUT_00018098, WALNUT_00000381, WALNUT_00020525, WALNUT_00020231, WALNUT_00004686, WALNUT_00003902, WALNUT_00014468, WALNUT_00027313, WALNUT_00029168, WALNUT_00031576, WALNUT_00012566, WALNUT_00002599, WALNUT_00029746, WALNUT_00007477, WALNUT_00000555, WALNUT_00017338, WALNUT_00008401, WALNUT_00010127, WALNUT_00013085, WALNUT_00024144, WALNUT_00000877,
WALNUT_00022481, WALNUT_00007836, WALNUT_00025297, WALNUT_00017477, WALNUT_00017729, WALNUT_00030305, WALNUT_00015962, WALNUT_00018172, WALNUT_00028807, WALNUT_00011670, WALNUT_00012431, WALNUT_00025535, WALNUT_00022341, WALNUT_00019940, WALNUT_00012847, WALNUT_00012731, WALNUT_00026740, WALNUT_00017654, WALNUT_00020404, WALNUT_00021007, WALNUT_00011022, WALNUT_00001189, WALNUT_00001987, WALNUT_00013982, WALNUT_00014745,
WALNUT_00000306, WALNUT_00029721, WALNUT_00007037, WALNUT_00003295, WALNUT_00010348, WALNUT_00014494, WALNUT_00004475, WALNUT_00011286, WALNUT_00005993, WALNUT_00000202, WALNUT_00011010, WALNUT_00019275, WALNUT_00026120, WALNUT_00007685, WALNUT_00011777, WALNUT_00010534, WALNUT_00025610, WALNUT_00001731, WALNUT_00025848, WALNUT_00004575, WALNUT_00024197, WALNUT_00018990, WALNUT_00024832, WALNUT_00027043, WALNUT_00006958,
WALNUT_00006401, WALNUT_00032199, WALNUT_00023347, WALNUT_00019188, WALNUT_00003599, WALNUT_00023526, WALNUT_00014680, WALNUT_00008880, WALNUT_00020830, WALNUT_00017995, WALNUT_00024618, WALNUT_00025515, WALNUT_00024322, WALNUT_00000203, WALNUT_00027692, WALNUT_00016992, WALNUT_00017315, WALNUT_00021626, WALNUT_00018350, WALNUT_00026646, WALNUT_00017792, WALNUT_00007829, WALNUT_00012016, WALNUT_00007169, WALNUT_00007564,
WALNUT_00018578, WALNUT_00009543, WALNUT_00012205, WALNUT_00026631, WALNUT_00011452, WALNUT_00002732, WALNUT_00028747, WALNUT_00001944, WALNUT_00000277, WALNUT_00009484, WALNUT_00009720, WALNUT_00020634, WALNUT_00008553, WALNUT_00007761, WALNUT_00004972, WALNUT_00022478, WALNUT_00027579, WALNUT_00009903, WALNUT_00012093, WALNUT_00015292, WALNUT_00004048, WALNUT_00018830, WALNUT_00007206, WALNUT_00005402, WALNUT_00027787,
WALNUT_00027530, WALNUT_00020552, WALNUT_00005208, WALNUT_00020660, WALNUT_00007190, WALNUT_00003125, WALNUT_00001587, WALNUT_00011718, WALNUT_00003328, WALNUT_00017840, WALNUT_00015401, WALNUT_00012952, WALNUT_00007587, WALNUT_00009941, WALNUT_00019305, WALNUT_00013975, WALNUT_00026884, WALNUT_00016406, WALNUT_00017490, WALNUT_00019962, WALNUT_00002934, WALNUT_00030089, WALNUT_00013566, WALNUT_00015513, WALNUT_00018501,
WALNUT_00006856, WALNUT_00002800, WALNUT_00025878, WALNUT_00006760, WALNUT_00011161, WALNUT_00016839, WALNUT_00025225, WALNUT_00013974, WALNUT_00004682, WALNUT_00001715, WALNUT_00020116, WALNUT_00028095, WALNUT_00022861, WALNUT_00018022, WALNUT_00007412, WALNUT_00029221, WALNUT_00015950, WALNUT_00002366, WALNUT_00013103, WALNUT_00021623, WALNUT_00006991, WALNUT_00018998, WALNUT_00011588, WALNUT_00025978, WALNUT_00014921,
WALNUT_00010900, WALNUT_00030830, WALNUT_00002066, WALNUT_00020570, WALNUT_00017559, WALNUT_00022348, WALNUT_00023611, WALNUT_00020304, WALNUT_00019934, WALNUT_00023619, WALNUT_00001370, WALNUT_00009446, WALNUT_00008293, WALNUT_00003167, WALNUT_00017285, WALNUT_00009190, WALNUT_00029953, WALNUT_00019008, WALNUT_00015782, WALNUT_00026632, WALNUT_00021944, WALNUT_00012571, WALNUT_00028178, WALNUT_00008896, WALNUT_00014869,
WALNUT_00016382, WALNUT_00001596, WALNUT_00013024, WALNUT_00014732, WALNUT_00026903, WALNUT_00023648, WALNUT_00018416, WALNUT_00010477, WALNUT_00000450, WALNUT_00009289, WALNUT_00029542, WALNUT_00008714, WALNUT_00000945, WALNUT_00026332, WALNUT_00006695, WALNUT_00028646, WALNUT_00015641, WALNUT_00018779, WALNUT_00019724, WALNUT_00014544, WALNUT_00017696, WALNUT_00017316, WALNUT_00018477, WALNUT_00004107, WALNUT_00010834,
WALNUT_00005933, WALNUT_00002478, WALNUT_00022765, WALNUT_00027210, WALNUT_00010622, WALNUT_00018698, WALNUT_00015403, WALNUT_00018308, WALNUT_00020377, WALNUT_00012653, WALNUT_00028766, WALNUT_00003436, WALNUT_00002975, WALNUT_00027153, WALNUT_00014743, WALNUT_00005570, WALNUT_00007398, WALNUT_00028636, WALNUT_00010554, WALNUT_00014497, WALNUT_00024465, WALNUT_00022771, WALNUT_00019882, WALNUT_00026743, WALNUT_00010981,
WALNUT_00022914, WALNUT_00019946, WALNUT_00014601, WALNUT_00009562, WALNUT_00028136, WALNUT_00027974, WALNUT_00004198, WALNUT_00013703, WALNUT_00006660, WALNUT_00005739, WALNUT_00003317, WALNUT_00017864, WALNUT_00003875, WALNUT_00000472, WALNUT_00014998, WALNUT_00006406, WALNUT_00017983, WALNUT_00001471, WALNUT_00005401, WALNUT_00001056, WALNUT_00017692, WALNUT_00006265, WALNUT_00011395, WALNUT_00011424, WALNUT_00005682,
WALNUT_00011067, WALNUT_00005566, WALNUT_00021958, WALNUT_00000545, WALNUT_00025929, WALNUT_00004420, WALNUT_00003779, WALNUT_00012944, WALNUT_00001273, WALNUT_00019399, WALNUT_00021900, WALNUT_00015308, WALNUT_00005966, WALNUT_00023458, WALNUT_00031672, WALNUT_00002171, WALNUT_00016723, WALNUT_00002218, WALNUT_00008316, WALNUT_00026034, WALNUT_00001427, WALNUT_00022770, WALNUT_00028391, WALNUT_00014293, WALNUT_00004250,
WALNUT_00031857, WALNUT_00019924, WALNUT_00023777, WALNUT_00015156, WALNUT_00013583, WALNUT_00004743, WALNUT_00005481, WALNUT_00020025, WALNUT_00009901, WALNUT_00008463, WALNUT_00022793, WALNUT_00025758, WALNUT_00007134, WALNUT_00012720, WALNUT_00024504, WALNUT_00006381, WALNUT_00010698, WALNUT_00006411, WALNUT_00004621, WALNUT_00022796, WALNUT_00025190, WALNUT_00029890, WALNUT_00002044, WALNUT_00024816, WALNUT_00016428,
WALNUT_00006079, WALNUT_00001418, WALNUT_00012665, WALNUT_00019483, WALNUT_00005863, WALNUT_00022103, WALNUT_00005716, WALNUT_00023528, WALNUT_00028996, WALNUT_00018046, WALNUT_00025832, WALNUT_00028635, WALNUT_00022226, WALNUT_00011465, WALNUT_00007762, WALNUT_00001399, WALNUT_00007032, WALNUT_00006797, WALNUT_00015814, WALNUT_00019452, WALNUT_00026630, WALNUT_00011020, WALNUT_00016610, WALNUT_00007610, WALNUT_00006977,
WALNUT_00018810, WALNUT_00000774, WALNUT_00008848, WALNUT_00011072, WALNUT_00005135, WALNUT_00027883, WALNUT_00009638, WALNUT_00004364, WALNUT_00010703, WALNUT_00008588, WALNUT_00012430, WALNUT_00004426, WALNUT_00019027, WALNUT_00021055, WALNUT_00001484, WALNUT_00019523, WALNUT_00000138, WALNUT_00003034, WALNUT_00014480, WALNUT_00006278, WALNUT_00002734, WALNUT_00003935, WALNUT_00008482, WALNUT_00003804, WALNUT_00026804,
WALNUT_00020541, WALNUT_00005399, WALNUT_00005583, WALNUT_00009052, WALNUT_00010412, WALNUT_00021931, WALNUT_00018079, WALNUT_00020745, WALNUT_00019528, WALNUT_00004318, WALNUT_00021949, WALNUT_00007992, WALNUT_00022187, WALNUT_00003590, WALNUT_00027234, WALNUT_00015153, WALNUT_00007997, WALNUT_00025659, WALNUT_00030098, WALNUT_00001445, WALNUT_00026601, WALNUT_00009016, WALNUT_00011109, WALNUT_00022804, WALNUT_00010640,
WALNUT_00009691, WALNUT_00001360, WALNUT_00026616, WALNUT_00012612, WALNUT_00009004, WALNUT_00013628, WALNUT_00010122, WALNUT_00012283, WALNUT_00002432, WALNUT_00015811, WALNUT_00013258, WALNUT_00007839, WALNUT_00003712, WALNUT_00012595, WALNUT_00006303, WALNUT_00001886, WALNUT_00015394, WALNUT_00003817, WALNUT_00032069, WALNUT_00029958, WALNUT_00012082, WALNUT_00009788, WALNUT_00009143, WALNUT_00008890, WALNUT_00021237,
WALNUT_00021923, WALNUT_00013335, WALNUT_00007809, WALNUT_00007093, WALNUT_00006666, WALNUT_00026816, WALNUT_00024069, WALNUT_00021579, WALNUT_00030612, WALNUT_00018774, WALNUT_00004756, WALNUT_00002047, WALNUT_00017135, WALNUT_00001362, WALNUT_00011101, WALNUT_00024234, WALNUT_00002812, WALNUT_00022603, WALNUT_00019498, WALNUT_00009194, WALNUT_00029745, WALNUT_00013828, WALNUT_00004098, WALNUT_00017353, WALNUT_00021477,
WALNUT_00001742, WALNUT_00006538, WALNUT_00025104, WALNUT_00006461, WALNUT_00030461, WALNUT_00004222, WALNUT_00017532, WALNUT_00010674, WALNUT_00017567, WALNUT_00023148, WALNUT_00026708, WALNUT_00007274, WALNUT_00007660, WALNUT_00016251, WALNUT_00031018, WALNUT_00010145, WALNUT_00009673, WALNUT_00021173, WALNUT_00023116, WALNUT_00023805, WALNUT_00020771, WALNUT_00021075, WALNUT_00005068, WALNUT_00012646, WALNUT_00027918,
WALNUT_00031222, WALNUT_00025097, WALNUT_00023607, WALNUT_00017195, WALNUT_00001416, WALNUT_00020832, WALNUT_00021619, WALNUT_00000448, WALNUT_00004920, WALNUT_00026508, WALNUT_00013533, WALNUT_00009601, WALNUT_00029733, WALNUT_00015396, WALNUT_00019769, WALNUT_00001961, WALNUT_00011956, WALNUT_00022905, WALNUT_00000480, WALNUT_00008224, WALNUT_00007882, WALNUT_00007499, WALNUT_00019881, WALNUT_00013761, WALNUT_00017633,
WALNUT_00009402, WALNUT_00030835, WALNUT_00027356, WALNUT_00020438, WALNUT_00004175, WALNUT_00016575, WALNUT_00005267, WALNUT_00025632, WALNUT_00019447, WALNUT_00001030, WALNUT_00028496, WALNUT_00009920, WALNUT_00011805, WALNUT_00025783, WALNUT_00012241, WALNUT_00020442, WALNUT_00013544, WALNUT_00030320, WALNUT_00003758, WALNUT_00001036, WALNUT_00008802, WALNUT_00028742, WALNUT_00022006, WALNUT_00000441, WALNUT_00007929,
WALNUT_00024135, WALNUT_00008461, WALNUT_00006049, WALNUT_00009123, WALNUT_00002101, WALNUT_00001900, WALNUT_00027827, WALNUT_00007006, WALNUT_00001330, WALNUT_00001735, WALNUT_00014858, WALNUT_00005616, WALNUT_00021024, WALNUT_00014586, WALNUT_00030775, WALNUT_00014341, WALNUT_00010251, WALNUT_00029182, WALNUT_00005561, WALNUT_00005877, WALNUT_00005780, WALNUT_00029903, WALNUT_00000823, WALNUT_00026756, WALNUT_00001489,
WALNUT_00010539, WALNUT_00009408, WALNUT_00004061, WALNUT_00005195, WALNUT_00028528, WALNUT_00025738, WALNUT_00022241, WALNUT_00000684, WALNUT_00006083, WALNUT_00013992, WALNUT_00013551, WALNUT_00012499, WALNUT_00004695, WALNUT_00007097, WALNUT_00005671, WALNUT_00006419, WALNUT_00022897, WALNUT_00022977, WALNUT_00030754, WALNUT_00014344, WALNUT_00009107, WALNUT_00027416, WALNUT_00018267, WALNUT_00021155, WALNUT_00013485,
WALNUT_00030960, WALNUT_00029652, WALNUT_00002886, WALNUT_00000387, WALNUT_00032396, WALNUT_00028596, WALNUT_00007353, WALNUT_00029001, WALNUT_00025450, WALNUT_00031795, WALNUT_00020403, WALNUT_00021946, WALNUT_00030944, WALNUT_00016025, WALNUT_00012001, WALNUT_00000377, WALNUT_00004067, WALNUT_00003485, WALNUT_00031156, WALNUT_00004161, WALNUT_00009520, WALNUT_00022726, WALNUT_00030896, WALNUT_00007967, WALNUT_00032064,
WALNUT_00004641, WALNUT_00010468, WALNUT_00010937, WALNUT_00031344, WALNUT_00012308, WALNUT_00028275, WALNUT_00025803, WALNUT_00010809, WALNUT_00015425, WALNUT_00024649, WALNUT_00022984, WALNUT_00006948, WALNUT_00010226, WALNUT_00031818, WALNUT_00000409, WALNUT_00004380, WALNUT_00012862, WALNUT_00009930, WALNUT_00008012, WALNUT_00029145, WALNUT_00027527, WALNUT_00007573, WALNUT_00018930, WALNUT_00004312, WALNUT_00023628,
WALNUT_00019641, WALNUT_00004145, WALNUT_00008396, WALNUT_00020260, WALNUT_00032093, WALNUT_00011117, WALNUT_00031299, WALNUT_00001892, WALNUT_00018592, WALNUT_00007266, WALNUT_00031143, WALNUT_00007796, WALNUT_00007239, WALNUT_00020382, WALNUT_00017894, WALNUT_00030124, WALNUT_00004910, WALNUT_00023278, WALNUT_00006721, WALNUT_00027375, WALNUT_00006425, WALNUT_00002972, WALNUT_00020361, WALNUT_00019171, WALNUT_00023752,
WALNUT_00000790, WALNUT_00019997, WALNUT_00021521, WALNUT_00010132, WALNUT_00017807, WALNUT_00009220, WALNUT_00011332, WALNUT_00016158, WALNUT_00018051, WALNUT_00020460, WALNUT_00002990, WALNUT_00002362, WALNUT_00012138, WALNUT_00010169, WALNUT_00015476, WALNUT_00024115, WALNUT_00024033, WALNUT_00002884, WALNUT_00001234, WALNUT_00027680, WALNUT_00004502, WALNUT_00011340, WALNUT_00029867, WALNUT_00026620, WALNUT_00001099,
WALNUT_00013656, WALNUT_00007393, WALNUT_00011447, WALNUT_00010979, WALNUT_00003165, WALNUT_00024840, WALNUT_00005159, WALNUT_00022560, WALNUT_00019150, WALNUT_00006796, WALNUT_00001177, WALNUT_00015395, WALNUT_00031648, WALNUT_00013667, WALNUT_00002144, WALNUT_00004645, WALNUT_00004979, WALNUT_00005995, WALNUT_00023198, WALNUT_00017722, WALNUT_00030223, WALNUT_00031779, WALNUT_00030475, WALNUT_00006352, WALNUT_00027897,
WALNUT_00004392, WALNUT_00003345, WALNUT_00022964, WALNUT_00009690, WALNUT_00017984, WALNUT_00031900, WALNUT_00012102, WALNUT_00024222, WALNUT_00000242, WALNUT_00000617, WALNUT_00031507, WALNUT_00012063, WALNUT_00014147, WALNUT_00002944, WALNUT_00012379, WALNUT_00030312, WALNUT_00021290, WALNUT_00030344, WALNUT_00029956, WALNUT_00012491, WALNUT_00000936, WALNUT_00027518, WALNUT_00031251, WALNUT_00014517, WALNUT_00029976,
WALNUT_00019525, WALNUT_00019042, WALNUT_00019018, WALNUT_00014454, WALNUT_00005664, WALNUT_00015323, WALNUT_00012504, WALNUT_00014078, WALNUT_00003801, WALNUT_00004784, WALNUT_00001732, WALNUT_00001506, WALNUT_00017709, WALNUT_00022085, WALNUT_00029065, WALNUT_00018191, WALNUT_00015207, WALNUT_00027030, WALNUT_00008259, WALNUT_00003680, WALNUT_00012211, WALNUT_00004014, WALNUT_00020457, WALNUT_00030352, WALNUT_00026346,
WALNUT_00012151, WALNUT_00028147, WALNUT_00002898, WALNUT_00000894, WALNUT_00000116, WALNUT_00019713, WALNUT_00005132, WALNUT_00005821, WALNUT_00009582, WALNUT_00027654, WALNUT_00031039, WALNUT_00019548, WALNUT_00000886, WALNUT_00031058, WALNUT_00019079, WALNUT_00027490, WALNUT_00028962, WALNUT_00004692, WALNUT_00030063, WALNUT_00020004, WALNUT_00015749, WALNUT_00004142, WALNUT_00000163, WALNUT_00015868, WALNUT_00006294,
WALNUT_00030360, WALNUT_00003776, WALNUT_00014791, WALNUT_00023924, WALNUT_00020687, WALNUT_00012232, WALNUT_00025478, WALNUT_00026776, WALNUT_00011575, WALNUT_00008334, WALNUT_00026566, WALNUT_00024225, WALNUT_00023601, WALNUT_00015107, WALNUT_00015730, WALNUT_00018720, WALNUT_00007542, WALNUT_00016551, WALNUT_00032107, WALNUT_00008554, WALNUT_00014983, WALNUT_00021610, WALNUT_00025800, WALNUT_00023757, WALNUT_00006973,
WALNUT_00015449, WALNUT_00024615, WALNUT_00011233, WALNUT_00032278, WALNUT_00004892, WALNUT_00017199, WALNUT_00031218, WALNUT_00024690, WALNUT_00016028, WALNUT_00006305, WALNUT_00017935, WALNUT_00006897, WALNUT_00030195, WALNUT_00017712, WALNUT_00009473, WALNUT_00027421, WALNUT_00020816, WALNUT_00003109, WALNUT_00015985, WALNUT_00015201, WALNUT_00023939, WALNUT_00016368, WALNUT_00027840, WALNUT_00001261, WALNUT_00030040,
WALNUT_00023863, WALNUT_00021340, WALNUT_00024370, WALNUT_00017875, WALNUT_00004722, WALNUT_00008995, WALNUT_00019635, WALNUT_00000922, WALNUT_00013865, WALNUT_00002603, WALNUT_00014006, WALNUT_00024429, WALNUT_00021505, WALNUT_00019293, WALNUT_00004795, WALNUT_00024713, WALNUT_00030050, WALNUT_00003565, WALNUT_00000637, WALNUT_00019119, WALNUT_00010143, WALNUT_00017037, WALNUT_00005978, WALNUT_00022893, WALNUT_00021156,
WALNUT_00016760, WALNUT_00003515, WALNUT_00006436, WALNUT_00025256, WALNUT_00000317, WALNUT_00014987, WALNUT_00006998, WALNUT_00016491, WALNUT_00012688, WALNUT_00002875, WALNUT_00008577, WALNUT_00008397, WALNUT_00009811, WALNUT_00018846, WALNUT_00028096, WALNUT_00013344, WALNUT_00025209, WALNUT_00000113, WALNUT_00026993, WALNUT_00016171, WALNUT_00015262, WALNUT_00017376, WALNUT_00010423, WALNUT_00020091, WALNUT_00021564,
WALNUT_00024349, WALNUT_00022859, WALNUT_00026962, WALNUT_00007278, WALNUT_00004429, WALNUT_00018496, WALNUT_00023624, WALNUT_00001488, WALNUT_00017794, WALNUT_00017244, WALNUT_00026108, WALNUT_00011261, WALNUT_00006245, WALNUT_00013833, WALNUT_00018247, WALNUT_00030108, WALNUT_00002838, WALNUT_00002518, WALNUT_00017298, WALNUT_00013600, WALNUT_00006027, WALNUT_00028069, WALNUT_00015483, WALNUT_00011532, WALNUT_00011993,
WALNUT_00000546, WALNUT_00008953, WALNUT_00022681, WALNUT_00009391, WALNUT_00011576, WALNUT_00018538, WALNUT_00011375, WALNUT_00009013, WALNUT_00015980, WALNUT_00009919, WALNUT_00030170, WALNUT_00021898, WALNUT_00023670, WALNUT_00030951, WALNUT_00005676, WALNUT_00001555, WALNUT_00003682, WALNUT_00017181, WALNUT_00017777, WALNUT_00019186, WALNUT_00023615, WALNUT_00006323, WALNUT_00006961, WALNUT_00011298, WALNUT_00011433,
WALNUT_00022294, WALNUT_00005656, WALNUT_00026052, WALNUT_00030184, WALNUT_00004665, WALNUT_00024910, WALNUT_00031369, WALNUT_00020290, WALNUT_00025575, WALNUT_00015002, WALNUT_00020564, WALNUT_00029865, WALNUT_00030387, WALNUT_00003266, WALNUT_00001620, WALNUT_00023235, WALNUT_00018865, WALNUT_00011974, WALNUT_00010383, WALNUT_00011106, WALNUT_00022251, WALNUT_00008560, WALNUT_00007840, WALNUT_00022029, WALNUT_00016322,
WALNUT_00025720, WALNUT_00006922, WALNUT_00025898, WALNUT_00017593, WALNUT_00013919, WALNUT_00023679, WALNUT_00026905, WALNUT_00020861, WALNUT_00021076, WALNUT_00032053, WALNUT_00029479, WALNUT_00004169, WALNUT_00006260, WALNUT_00004170, WALNUT_00004671, WALNUT_00004560, WALNUT_00012226, WALNUT_00004578, WALNUT_00026909, WALNUT_00017141, WALNUT_00010179, WALNUT_00027207, WALNUT_00019013, WALNUT_00028633, WALNUT_00017082,
WALNUT_00007952, WALNUT_00012937, WALNUT_00027355, WALNUT_00026686, WALNUT_00007927, WALNUT_00028800, WALNUT_00007802, WALNUT_00005614, WALNUT_00030058, WALNUT_00001434, WALNUT_00026065, WALNUT_00007713, WALNUT_00001604, WALNUT_00013216, WALNUT_00007939, WALNUT_00016451, WALNUT_00016907, WALNUT_00019124, WALNUT_00002098, WALNUT_00021259, WALNUT_00006332, WALNUT_00013145, WALNUT_00002600, WALNUT_00005284, WALNUT_00008841,
WALNUT_00017372, WALNUT_00014081, WALNUT_00000806, WALNUT_00011017, WALNUT_00000586, WALNUT_00012095, WALNUT_00021418, WALNUT_00021341, WALNUT_00030925, WALNUT_00000551, WALNUT_00026635, WALNUT_00020156, WALNUT_00015367, WALNUT_00008289, WALNUT_00001458, WALNUT_00001708, WALNUT_00006514, WALNUT_00001945, WALNUT_00022987, WALNUT_00005648, WALNUT_00003874, WALNUT_00024562, WALNUT_00012857, WALNUT_00026044, WALNUT_00013864,
WALNUT_00005457, WALNUT_00017827, WALNUT_00000521, WALNUT_00020330, WALNUT_00025967, WALNUT_00027623, WALNUT_00008789, WALNUT_00027877, WALNUT_00001885, WALNUT_00007137, WALNUT_00005684, WALNUT_00023521, WALNUT_00029541, WALNUT_00015769, WALNUT_00021462, WALNUT_00008296, WALNUT_00014973, WALNUT_00004263, WALNUT_00016696, WALNUT_00015638, WALNUT_00007012, WALNUT_00001170, WALNUT_00002033, WALNUT_00027347, WALNUT_00002954,
WALNUT_00000581, WALNUT_00021488, WALNUT_00027160, WALNUT_00008376, WALNUT_00017102, WALNUT_00008139, WALNUT_00025443, WALNUT_00002958, WALNUT_00014755, WALNUT_00014750, WALNUT_00015539, WALNUT_00023145, WALNUT_00012407, WALNUT_00000959, WALNUT_00027963, WALNUT_00022334, WALNUT_00011733, WALNUT_00014530, WALNUT_00012817, WALNUT_00020724, WALNUT_00006972, WALNUT_00002034, WALNUT_00013735, WALNUT_00016523, WALNUT_00026478,
WALNUT_00005938, WALNUT_00016409, WALNUT_00019939, WALNUT_00013038, WALNUT_00016427, WALNUT_00023519, WALNUT_00029066, WALNUT_00015314, WALNUT_00010917, WALNUT_00011276, WALNUT_00012680, WALNUT_00031096, WALNUT_00005054, WALNUT_00017598, WALNUT_00014792, WALNUT_00018288, WALNUT_00006240, WALNUT_00015398, WALNUT_00020342, WALNUT_00004971, WALNUT_00022990, WALNUT_00011184, WALNUT_00016122, WALNUT_00000357, WALNUT_00007123,
WALNUT_00018982, WALNUT_00020062, WALNUT_00013723, WALNUT_00006249, WALNUT_00009486, WALNUT_00006102, WALNUT_00021897, WALNUT_00023531, WALNUT_00004385, WALNUT_00002248, WALNUT_00011144, WALNUT_00019904, WALNUT_00026110, WALNUT_00004899, WALNUT_00013956, WALNUT_00006068, WALNUT_00016139, WALNUT_00010316, WALNUT_00023156, WALNUT_00004978, WALNUT_00024764, WALNUT_00007047, WALNUT_00012413, WALNUT_00008772, WALNUT_00028387,
WALNUT_00018412, WALNUT_00009345, WALNUT_00013379, WALNUT_00024868, WALNUT_00024543, WALNUT_00000061, WALNUT_00013590, WALNUT_00012914, WALNUT_00010304, WALNUT_00015020, WALNUT_00025217, WALNUT_00007021, WALNUT_00024402, WALNUT_00010047, WALNUT_00009336, WALNUT_00021312, WALNUT_00020132, WALNUT_00028005, WALNUT_00030916, WALNUT_00014554, WALNUT_00015259, WALNUT_00006317, WALNUT_00001001, WALNUT_00017509, WALNUT_00002271,
WALNUT_00003369, WALNUT_00018385, WALNUT_00019996, WALNUT_00028631, WALNUT_00008156, WALNUT_00010440, WALNUT_00032404, WALNUT_00003325, WALNUT_00016448, WALNUT_00028765, WALNUT_00011525, WALNUT_00009505, WALNUT_00004534, WALNUT_00001910, WALNUT_00022040, WALNUT_00010282, WALNUT_00024610, WALNUT_00019065, WALNUT_00027539, WALNUT_00021286, WALNUT_00016132, WALNUT_00000075, WALNUT_00007648, WALNUT_00003214, WALNUT_00005722,
WALNUT_00014643, WALNUT_00005936, WALNUT_00022092, WALNUT_00030696, WALNUT_00019232, WALNUT_00020249, WALNUT_00008123, WALNUT_00026470, WALNUT_00000092, WALNUT_00008102, WALNUT_00002211, WALNUT_00019187, WALNUT_00001804, WALNUT_00001692, WALNUT_00015189, WALNUT_00014814, WALNUT_00025563, WALNUT_00009608, WALNUT_00018446, WALNUT_00030200, WALNUT_00001077, WALNUT_00026561, WALNUT_00005093, WALNUT_00002374, WALNUT_00018526,
WALNUT_00032148, WALNUT_00030588, WALNUT_00021097, WALNUT_00010022, WALNUT_00008387, WALNUT_00000104, WALNUT_00015747, WALNUT_00026096, WALNUT_00026027, WALNUT_00009168, WALNUT_00012334, WALNUT_00003612, WALNUT_00019844, WALNUT_00017669, WALNUT_00019984, WALNUT_00017169, WALNUT_00001865, WALNUT_00017616, WALNUT_00024374, WALNUT_00030940, WALNUT_00000383, WALNUT_00025177, WALNUT_00024278, WALNUT_00002454, WALNUT_00024961,
WALNUT_00004286, WALNUT_00013232, WALNUT_00027146, WALNUT_00018272, WALNUT_00015990, WALNUT_00028228, WALNUT_00017558, WALNUT_00025922, WALNUT_00022867, WALNUT_00019887, WALNUT_00003528, WALNUT_00008725, WALNUT_00009544, WALNUT_00021057, WALNUT_00015341, WALNUT_00001761, WALNUT_00002780, WALNUT_00005336, WALNUT_00004962, WALNUT_00029710, WALNUT_00020174, WALNUT_00017998, WALNUT_00010166, WALNUT_00008868, WALNUT_00002203,
WALNUT_00023068, WALNUT_00014910, WALNUT_00015026, WALNUT_00013210, WALNUT_00000228, WALNUT_00009236, WALNUT_00021721, WALNUT_00027304, WALNUT_00006302, WALNUT_00003451, WALNUT_00004918, WALNUT_00022627, WALNUT_00026189, WALNUT_00003506, WALNUT_00018854, WALNUT_00014681, WALNUT_00005707, WALNUT_00003298, WALNUT_00027661, WALNUT_00016123, WALNUT_00030794, WALNUT_00003316, WALNUT_00016801, WALNUT_00017747, WALNUT_00031212,
WALNUT_00018409, WALNUT_00018342, WALNUT_00001002, WALNUT_00030345, WALNUT_00027582, WALNUT_00024598, WALNUT_00017636, WALNUT_00024672, WALNUT_00015862, WALNUT_00024544, WALNUT_00014857, WALNUT_00023710, WALNUT_00008191, WALNUT_00009985, WALNUT_00016503, WALNUT_00008712, WALNUT_00003861, WALNUT_00009485, WALNUT_00000090, WALNUT_00005970, WALNUT_00026452, WALNUT_00023814, WALNUT_00021576, WALNUT_00006467, WALNUT_00000914,
WALNUT_00021903, WALNUT_00022736, WALNUT_00024629, WALNUT_00003263, WALNUT_00015383, WALNUT_00018211, WALNUT_00001144, WALNUT_00006493, WALNUT_00001313, WALNUT_00015569, WALNUT_00007794, WALNUT_00008886, WALNUT_00009549, WALNUT_00001629, WALNUT_00005943, WALNUT_00000486, WALNUT_00021193, WALNUT_00010186, WALNUT_00001186, WALNUT_00008329, WALNUT_00004039, WALNUT_00028532, WALNUT_00007569, WALNUT_00014015, WALNUT_00011583
